Pathway: Mismatch repair - Paracidovorax avenae
KEGG pathway aaa03430
Organism: Paracidovorax avenae (Prokaryotes > Bacteria > Betaproteobacteria > Paracidovorax)
Projected from a reference pathway through KEGG orthologs, so not all of it need apply to this organism.
Class: Genetic Information Processing > Replication and repair

## Genes
- Acav_3105: DNA mismatch repair protein MutS [K03555]
- Acav_1319: DNA mismatch repair protein MutL [K03572]
- Acav_1877: UvrD/REP helicase [K03657; EC 5.6.2.4]
- Acav_3250: UvrD/REP helicase [K03657; EC 5.6.2.4]
- Acav_0616: UvrD/REP helicase [K03657; EC 5.6.2.4]
- Acav_2014: Exodeoxyribonuclease I [K01141; EC 3.1.11.1]
- Acav_2641: exodeoxyribonuclease VII, large subunit [K03601; EC 3.1.11.6]
- Acav_3146: exodeoxyribonuclease VII, small subunit [K03602; EC 3.1.11.6]
- Acav_3617: single-stranded-DNA-specific exonuclease RecJ [K07462; EC 3.1.-.-]
- Acav_4670: single-strand binding protein [K03111]
- Acav_2008: DNA polymerase III, alpha subunit [K02337; EC 2.7.7.7]
- Acav_0002: DNA polymerase III, beta subunit [K02338; EC 2.7.7.7]
- Acav_2559: DNA polymerase III, subunits gamma and tau [K02343; EC 2.7.7.7]
- Acav_4466: DNA polymerase III, delta subunit [K02340; EC 2.7.7.7]
- Acav_1820: DNA-directed DNA polymerase [K02341; EC 2.7.7.7]
- Acav_0026: DNA-directed DNA polymerase [K02342; EC 2.7.7.7]
- Acav_2767: DNA polymerase III, epsilon subunit [K02342; EC 2.7.7.7]
- Acav_2094: DNA polymerase III chi subunit HolC [K02339; EC 2.7.7.7]
- Acav_2398: DNA ligase, NAD-dependent [K01972; EC 6.5.1.2]
